Organism: Ceratocystis platani. Proteins placed by automatic annotation (unreviewed entries).

Sub-pathway: 5-aminolevulinate from glycine
Step 1 of 1: 5-aminolevulinate synthase (EC 2.3.1.37). Genes: hem-1 (CFO_g3962, A0A0F8BMJ1)
  succinyl-CoA + glycine + H(+) = 5-aminolevulinate + CO2 + CoA [RHEA:12921]

Sub-pathway: coproporphyrinogen-III from 5-aminolevulinate
Step 1 of 4: porphobilinogen synthase (EC 4.2.1.24). Genes: HEM2 (CFO_g569, A0A0F8DMM0)
  2 5-aminolevulinate = porphobilinogen + 2 H2O + H(+) [RHEA:24064]
Step 2 of 4: hydroxymethylbilane synthase (EC 2.5.1.61). Genes: hem-3 (CFO_g3786, A0A0F8B250)
  4 porphobilinogen + H2O = hydroxymethylbilane + 4 NH4(+) [RHEA:13185]
Step 4 of 4: uroporphyrinogen decarboxylase (EC 4.1.1.37). Genes: HEM12 (CFO_g2343, A0A0F8CXA9)
  uroporphyrinogen III + 4 H(+) = coproporphyrinogen III + 4 CO2 [RHEA:19865]
  uroporphyrinogen I + 4 H(+) = coproporphyrinogen I + 4 CO2 [RHEA:31239]

Sub-pathway: protoporphyrin-IX from protoporphyrinogen-IX
Step 1 of 1: protoporphyrinogen oxidase (EC 1.3.3.4). Genes: hem14 (CFO_g1539, A0A0F8DJP8)
  protoporphyrinogen IX + 3 O2 = protoporphyrin IX + 3 H2O2 [RHEA:25576]

Not placed at a step:
Other members. Genes: HEM13 (CFO_g1069, A0A0F8B6Z0)

Pathway: protoporphyrin-IX biosynthesis (porphyrin-containing compound metabolism) in Ceratocystis platani.
